Organism: Brassica rapa
Source: MapMan bin assignment (PLAZA 5.0)

3-O-glycosyltransferase (9):
BraA01t00419Z, BraA01t00420Z, BraA01t00421Z, BraA03t13677Z, BraA07t28318Z, BraA08t33668Z, BraA08t33669Z, BraA08t33670Z, BraA08t34831Z

Subgroup 2 (1):
BraA02t05356Z

Rhamnosyltransferase (3):
BraA04t18113Z, BraA06t23466Z, BraA07t30601Z

MapMan bin: Secondary metabolism > phenolics > flavonoid biosynthesis > flavonol glycosides
Identifier: 9.2.2.7
Parent bin: Secondary metabolism > phenolics > flavonoid biosynthesis
Child terms with annotated genes: Secondary metabolism > phenolics > flavonoid biosynthesis > flavonol glycosides > flavonol 3-O-glycosyltransferase (9); Secondary metabolism > phenolics > flavonoid biosynthesis > flavonol glycosides > flavonol-3-O-rhamnosyltransferase (1); Secondary metabolism > phenolics > flavonoid biosynthesis > flavonol glycosides > flavonol-3-O-glycoside rhamnosyltransferase (3)
